AGORA2 Lachnospiraceae nov ERR2221181: Fructose and mannose metabolism
Organism: Lachnospiraceae nov ERR2221181
6 reactions and 8 genes.
Reactions are grouped by the subsystem they have in other AGORA2 strains.

- D-Fructose 1-phosphate <=> Dihydroxyacetone phosphate + D-Glyceraldehyde in the cytoplasm. D-Fructose 1-Phosphate D-Glyceraldehyde-3-Phosphate-Lyase (EC 4.1.2.13), encoded by ERR2221181.contigs.RAST.CDS.2086 or ERR2221181.contigs.RAST.CDS.552 or ERR2221181.contigs.RAST.CDS.1572.
- D-Mannitol 1-phosphate + NAD+ <=> D-Fructose 6-phosphate + H+ + NADH in the cytoplasm. mannitol-1-phosphate 5-dehydrogenase (EC 1.1.1.17), encoded by ERR2221181.contigs.RAST.CDS.1561.
- D-Mannose 6-phosphate <=> D-Fructose 6-phosphate in the cytoplasm. Mannose-6-Phosphate Isomerase (EC 5.3.1.8), encoded by ERR2221181.contigs.RAST.CDS.2664.
- NAD+ + D-Sorbitol 6-phosphate <=> D-Fructose 6-phosphate + H+ + NADH in the cytoplasm. sorbitol-6-phosphate dehydrogenase (EC 1.1.1.140), encoded by ERR2221181.contigs.RAST.CDS.2766.
- H2O + mannotriose (beta-1,4) <=> D-Galactose + Melibiose in the cytoplasm. Alpha-galactosidase (EC 3.2.1.22), encoded by ERR2221181.contigs.RAST.CDS.2995.
- D-Mannose 1-phosphate <=> D-Mannose 6-phosphate in the cytoplasm. Phosphomannomutase (EC 5.4.2.8), encoded by ERR2221181.contigs.RAST.CDS.1569.